MapMan bin: Cell cycle organisation > mitosis and meiosis > chromosome segregation > kinetochore proteins > NDC80 outer kinetochore complex
Species: Lotus japonicus
Database: MapMan bin assignment (PLAZA 5.0)
Identifier: 13.3.2.3.2
Parent bin: Cell cycle organisation > mitosis and meiosis > chromosome segregation > kinetochore proteins
Child terms with annotated genes: Cell cycle organisation > mitosis and meiosis > chromosome segregation > kinetochore proteins > NDC80 outer kinetochore complex > component NDC80 (2); Cell cycle organisation > mitosis and meiosis > chromosome segregation > kinetochore proteins > NDC80 outer kinetochore complex > component NUF2 (1); Cell cycle organisation > mitosis and meiosis > chromosome segregation > kinetochore proteins > NDC80 outer kinetochore complex > component SPC25 (1); Cell cycle organisation > mitosis and meiosis > chromosome segregation > kinetochore proteins > NDC80 outer kinetochore complex > component MUN/SPC24 (1)

Cell cycle organisation > mitosis and meiosis > chromosome segregation > kinetochore proteins > NDC80 outer kinetochore complex > component NDC80 (2):
- Lj1g0024840
- Lj6g0021493

Cell cycle organisation > mitosis and meiosis > chromosome segregation > kinetochore proteins > NDC80 outer kinetochore complex > component NUF2 (1):
Lj4g0018170

Cell cycle organisation > mitosis and meiosis > chromosome segregation > kinetochore proteins > NDC80 outer kinetochore complex > component SPC25 (1):
- Lj4g0013782

Cell cycle organisation > mitosis and meiosis > chromosome segregation > kinetochore proteins > NDC80 outer kinetochore complex > component MUN/SPC24 (1):
- Lj3g0014192
